Organism: Homo sapiens
Evidence: text mining, prediction, high-throughput screens or automatic expansion of pathway diagrams; not curated as such by hand

Text-mined or predicted regulation:
- ANXA1 (Annexin A1) acts on [this gene product] [REACH; PMID 25189171]
- HGF (Hepatocyte growth factor) acts on [this gene product] [REACH; PMID 24290981]
- Transcription factors without a cited paper, each regulates transcription of [this gene product]: CEBPA, GATA2, HNF4A, SOX2, STAT1, TAL1 [PAZAR, ReMap, DoRothEA confidence B]; CEBPB, CEBPG, FOSL1, FOXA2, FOXJ2, FOXP1, GATA1, GTF2B, HNF1B, HOXB13, IRF9, JUN, MEIS2, MYCN, NR4A1, ONECUT1, OTX2, PBX3, POU4F2, POU5F1, SOX10, TEAD4, YY1, ZZZ3 [ReMap, DoRothEA confidence D]; CTCF, E2F1, ESR1, ETS1, FOS, FOXA1, GATA3, MITF, PRDM14, TFAP2C [PAZAR, DoRothEA confidence D]; EP300 [ENCODE-distal]; TEAD1 [ARACNe-GTEx, ReMap, DoRothEA confidence C]
- Phosphorylation at Ser1124 by ANXA1 [REACH; PMID 25189171]
- Phosphorylation at Ser1244 by HGF [REACH; PMID 24290981]
- Phosphorylation at Ser1248 by HGF [REACH; PMID 24290981]

Target: RAPGEF2
Identifier: Q9Y4G8
Protein name: Rap guanine nucleotide exchange factor 2